# Methane metabolism - Australozyma saopauloensis
KEGG pathway asau00680
Organism: Australozyma saopauloensis (Eukaryotes > Fungi > Ascomycetes > Pichiomycetes)
The steps and any description are KEGG's general ones. This genome's genes are matched to them by orthology.
Class: Metabolism > Energy metabolism

[Serine biosynthesis, glycerate-3P => serine (module M00020, complete in this genome)]
Step 1: 3-Phospho-D-glycerate => 3-Phosphonooxypyruvate. 3-Phospho-D-glycerate + NAD+ <=> 3-Phosphonooxypyruvate + NADH + H+ (R01513, EC 1.1.1.95). Catalysed by D-3-phosphoglycerate dehydrogenase / 2-oxoglutarate reductase: SER33 (88172898).
Step 2: 3-Phosphonooxypyruvate => O-Phospho-L-serine. O-Phospho-L-serine + 2-Oxoglutarate <=> 3-Phosphonooxypyruvate + L-Glutamate (R04173, EC 2.6.1.52). Catalysed by phosphoserine aminotransferase: SER1 (88175415).
Step 3: O-Phospho-L-serine => L-Serine. O-Phospho-L-serine + H2O <=> L-Serine + Orthophosphate (R00582, EC 3.1.3.3). Catalysed by phosphoserine phosphatase: SER2 (88175400).

[Formaldehyde assimilation, xylulose monophosphate pathway (module M00344, partly present)]
Step 1: Formaldehyde => Glycerone. Reaction R01440. No gene is listed for this step.
Step 2: Glycerone => Glycerone phosphate. ATP + Glycerone <=> ADP + Glycerone phosphate (R01011, EC 2.7.1.29). Catalysed by triose/dihydroxyacetone kinase / FAD-AMP lyase (cyclizing): DAK2 (88175438).
Step 3: Glycerone phosphate <=> D-Fructose 1,6-bisphosphate. D-Fructose 1,6-bisphosphate <=> Glycerone phosphate + D-Glyceraldehyde 3-phosphate (R01068, EC 4.1.2.13). Catalysed by fructose-bisphosphate aldolase, class II: FBA1 (88172599).
Step 4: D-Fructose 1,6-bisphosphate => D-Fructose 6-phosphate. D-Fructose 1,6-bisphosphate + H2O <=> D-Fructose 6-phosphate + Orthophosphate (R00762, EC 3.1.3.11). Catalysed by fructose-1,6-bisphosphatase I: FBP1 (88173443).

[Further reactions]
- Glycine => L-Serine. 5,10-Methylenetetrahydrofolate + Glycine + H2O <=> Tetrahydrofolate + L-Serine (R00945, EC 2.1.2.1). Catalysed by glycine hydroxymethyltransferase: SHM1 (88172484), SHM2 (88172567).
- L-Serine => Hydroxypyruvate. L-Serine + Glyoxylate <=> Hydroxypyruvate + Glycine (R00588, EC 2.6.1.45). Catalysed by alanine-glyoxylate transaminase / serine-glyoxylate transaminase / serine-pyruvate transaminase: PUMCH_000904 (88171972).
- 2-Phospho-D-glycerate <=> Phosphoenolpyruvate. 2-Phospho-D-glycerate <=> Phosphoenolpyruvate + H2O (R00658, EC 4.2.1.11). Catalysed by enolase 1/2/3: ENO1 (88172223).
- Acetate <=> Acetyl-CoA. ATP + Acetate + CoA <=> AMP + Diphosphate + Acetyl-CoA (R00235, EC 6.2.1.1). Catalysed by acetyl-CoA synthetase: ACS2 (88171744), ACS1 (88172641).
- D-Fructose 6-phosphate => D-Fructose 1,6-bisphosphate. ATP + D-Fructose 6-phosphate <=> ADP + D-Fructose 1,6-bisphosphate (R00756, EC 2.7.1.11). Catalysed by 6-phosphofructokinase 1: PFK2 (88172571), PFK1 (88172750).
- L-Serine => 5,10-Methylenetetrahydromethanopterin. L-Serine + 5,6,7,8-Tetrahydromethanopterin <=> 5,10-Methylenetetrahydromethanopterin + Glycine + H2O (R09099, EC 2.1.2.1). Catalysed by glycine hydroxymethyltransferase: SHM1, SHM2.
- 2-Phospho-D-glycerate <=> 3-Phospho-D-glycerate (R01518, EC 5.4.2.11). Catalysed by 2,3-bisphosphoglycerate-dependent phosphoglycerate mutase: GPM1 (88172773), GPM2 (88174666).
- Formate => CO2. Formate + NAD+ <=> H+ + CO2 + NADH (R00519, EC 1.17.1.9). Catalysed by formate dehydrogenase: FDH1 (88174348).
- S-(Hydroxymethyl)glutathione => S-Formylglutathione. S-(Hydroxymethyl)glutathione + NAD+ <=> S-Formylglutathione + NADH + H+ (R06983, EC 1.1.1.284). Catalysed by S-(hydroxymethyl)glutathione dehydrogenase / alcohol dehydrogenase: FDH3 (88175350).
- S-Formylglutathione => Formate. S-Formylglutathione + H2O <=> Formate + Glutathione (R00527, EC 3.1.2.12). Catalysed by S-formylglutathione hydrolase: PUMCH_005025 (88176085).

[Modules complete in this genome]
- Serine biosynthesis, glycerate-3P => serine (M00020)
